EMBL GEMs Noviherbaspirillum humi U15: Tyrosine, Tryptophan, and Phenylalanine Metabolism
Organism: Noviherbaspirillum humi U15
21 reactions and 24 genes.
The model file names no subsystems; reactions are grouped by the subsystem or pathway that their identifiers have in BiGG, VMH, KEGG or MetaCyc, so a group may be only a fragment of its pathway.

reaction | equation | compartment | EC | gene rule | PMID
DDPA: 3-deoxy-D-arabino-heptulosonate 7-phosphate synthetase | D-Erythrose 4-phosphate + H2O + Phosphoenolpyruvate → 2-Dehydro-3-deoxy-D-arabino-heptonate 7-phosphate + Phosphate | cytosol | 2.5.1.54 | WP_089399240.1 | -
DHQS: 3-dehydroquinate synthase | 2-Dehydro-3-deoxy-D-arabino-heptonate 7-phosphate → 3-Dehydroquinate + Phosphate | cytosol | 4.2.3.4 | WP_089400724.1 | -
DHQTi: 3-dehydroquinate dehydratase, irreversible | 3-Dehydroquinate → 3-Dehydroshikimate + H2O | cytosol | 4.2.1.10 | WP_089397792.1 or WP_089399738.1 | -
SHK3Dr: Shikimate dehydrogenase | 3-Dehydroshikimate + H+ + Nicotinamide adenine dinucleotide phosphate - reduced ⇌ Nicotinamide adenine dinucleotide phosphate + Shikimate | cytosol | 1.1.1.282 | WP_089397797.1 or WP_089399739.1 | -
SHKK: Shikimate kinase | ATP + Shikimate → ADP + H+ + Shikimate 5-phosphate | cytosol | 2.7.1.71 | WP_089400724.1 | -
PSCVT: 3-phosphoshikimate 1-carboxyvinyltransferase | Phosphoenolpyruvate + Shikimate 5-phosphate ⇌ 5-O-(1-Carboxyvinyl)-3-phosphoshikimate + Phosphate | cytosol | 2.5.1.19 | WP_089398282.1 or WP_089398505.1 | -
CHORS: Chorismate synthase | 5-O-(1-Carboxyvinyl)-3-phosphoshikimate → Chorismate + Phosphate | cytosol | 4.2.3.5 | WP_089401021.1 | -
ANS: Anthranilate synthase | Chorismate + L-Glutamine → Anthranilate + L-Glutamate + H+ + Pyruvate | cytosol | 4.1.3.27 | WP_089401580.1 and WP_089401581.1 | -
ANPRT: Anthranilate phosphoribosyltransferase | Anthranilate + 5-Phospho-alpha-D-ribose 1-diphosphate → Diphosphate + N-(5-Phospho-D-ribosyl)anthranilate | cytosol | 2.4.2.18 | WP_089400832.1 or WP_089401593.1 | -
PRAIi: Phosphoribosylanthranilate isomerase (irreversible) | N-(5-Phospho-D-ribosyl)anthranilate → 1-(2-Carboxyphenylamino)-1-deoxy-D-ribulose 5-phosphate | cytosol | 5.3.1.24 | WP_089401029.1 | -
IGPS: Indole-3-glycerol-phosphate synthase | 1-(2-Carboxyphenylamino)-1-deoxy-D-ribulose 5-phosphate + H+ → C'-(3-Indolyl)-glycerol 3-phosphate + CO2 + H2O | cytosol | 4.1.1.48 | WP_089401579.1 | -
TRPS1: Tryptophan synthase (indoleglycerol phosphate) | C'-(3-Indolyl)-glycerol 3-phosphate + L-Serine → Glyceraldehyde 3-phosphate + H2O + L-Tryptophan | cytosol | 4.2.1.20 | WP_089401030.1 and WP_089401116.1 | -
TRPS3: Tryptophan synthase (indoleglycerol phosphate) | C'-(3-Indolyl)-glycerol 3-phosphate → Glyceraldehyde 3-phosphate + Indole | cytosol | 4.2.1.20 | WP_089401116.1 | -
TRPS2: Tryptophan synthase (indole) | Indole + L-Serine → H2O + L-Tryptophan | cytosol | 4.2.1.20 | WP_089401030.1 | -
PHETA1: Phenylalanine transaminase | 2-Oxoglutarate + L-Phenylalanine ⇌ L-Glutamate + Phenylpyruvate | cytosol | 2.6.1.9 | WP_089397998.1 or WP_089398283.1 or WP_089398311.1 or WP_089399182.1 or WP_089399184.1 or WP_089399444.1 | -
TYRTA: Tyrosine transaminase | 2-Oxoglutarate + L-Tyrosine ⇌ 3-(4-Hydroxyphenyl)pyruvate + L-Glutamate | cytosol | 2.6.1.1, 2.6.1.5, 2.6.1.57 | WP_089397998.1 or WP_089398283.1 or WP_089399184.1 or WP_089399444.1 | -
IOR2b: Indolepyruvate ferredoxin oxidoreductase (phenylpyvurate) | Coenzyme A + Phenylpyruvate + Ferredoxin (oxidized form 4:2) ⇌ CO2 + H+ + Phenylacetyl-CoA + Ferredoxin (reduced form 4:2) | cytosol | - | - | -
CHORM: Chorismate mutase | Chorismate → Prephenate | cytosol | 5.4.99.5 | WP_089398284.1 | -
PPND: Prephenate dehydrogenase | Nicotinamide adenine dinucleotide + Prephenate → 3-(4-Hydroxyphenyl)pyruvate + CO2 + Nicotinamide adenine dinucleotide - reduced | cytosol | 1.3.1.12 | WP_089398505.1 | -
PPNDH: Prephenate dehydratase | H+ + Prephenate → CO2 + H2O + Phenylpyruvate | cytosol | 4.2.1.91 | WP_089398284.1 | -
QUINDH: Quinate dehydrogenase | Nicotinamide adenine dinucleotide + Quinate ⇌ 3-Dehydroquinate + 2 H+ + Nicotinamide adenine dinucleotide - reduced | cytosol | 1.1.1.282 | WP_089399739.1 | -

Genes: WP_089400832.1, WP_089401593.1, WP_089401580.1, WP_089401581.1, WP_089398284.1, WP_089401021.1, WP_089399240.1, WP_089400724.1, WP_089397792.1, WP_089399738.1, WP_089401579.1, WP_089397998.1, WP_089398283.1, WP_089398311.1, WP_089399182.1, WP_089399184.1, WP_089399444.1, WP_089398505.1, WP_089401029.1, WP_089398282.1, WP_089399739.1, WP_089397797.1, WP_089401030.1, WP_089401116.1